Protein homeostasis > ubiquitin-proteasome system > ubiquitin-fold protein conjugation > Cullin-based ubiquitylation complexes > CUL4-DDB1 E3 ubiquitin ligase complexes > COP10-DET1 module
Quercus lobata, MapMan bin assignment (PLAZA 5.0)

Identifier: 19.2.2.8.3.3
Parent bin: Protein homeostasis > ubiquitin-proteasome system > ubiquitin-fold protein conjugation > Cullin-based ubiquitylation complexes > CUL4-DDB1 E3 ubiquitin ligase complexes
Child terms with annotated genes: Protein homeostasis > ubiquitin-proteasome system > ubiquitin-fold protein conjugation > Cullin-based ubiquitylation complexes > CUL4-DDB1 E3 ubiquitin ligase complexes > COP10-DET1 module > E2 conjugating enzyme variant component COP10 (1); Protein homeostasis > ubiquitin-proteasome system > ubiquitin-fold protein conjugation > Cullin-based ubiquitylation complexes > CUL4-DDB1 E3 ubiquitin ligase complexes > COP10-DET1 module > regulator component DET1 (1)

Protein homeostasis > ubiquitin-proteasome system > ubiquitin-fold protein conjugation > Cullin-based ubiquitylation complexes > CUL4-DDB1 E3 ubiquitin ligase complexes > COP10-DET1 module > E2 conjugating enzyme variant component COP10 (1):
- FUS9 (Ubiquitin-conjugating enzyme family protein)

Protein homeostasis > ubiquitin-proteasome system > ubiquitin-fold protein conjugation > Cullin-based ubiquitylation complexes > CUL4-DDB1 E3 ubiquitin ligase complexes > COP10-DET1 module > regulator component DET1 (1):
- QL10p065235
